# Non-homologous end-joining - Ralstonia pickettii DTP0602
KEGG pathway rpj03450
Organism: Ralstonia pickettii DTP0602 (Prokaryotes > Bacteria > Betaproteobacteria > Ralstonia)
The steps and any description are KEGG's general ones. This genome's genes are matched to them by orthology.
Class: Genetic Information Processing > Replication and repair

Nonhomologous end joining (NHEJ) eliminates DNA double-strand breaks (DSBs) by direct ligation. NHEJ involves binding of the KU heterodimer to double-stranded DNA ends, recruitment of DNA-PKcs (MRX complex in yeast), processing of ends, and recruitment of the DNA ligase IV (LIG4)-XRCC4 complex, which brings about ligation. A recent study shows that bacteria accomplish NHEJ using just two proteins (Ku and DNA ligase), whereas eukaryotes require many factors. NHEJ repairs DSBs at all stages of the cell cycle, bringing about the ligation of two DNA DSBs without the need for sequence homology, and so is error-prone.

Genes:
* N234_37785: hypothetical protein [K10979]
* N234_32135: hypothetical protein [K10979]
* N234_33290: DNA repair protein [K10979]
* ligD (N234_33275): ATP-dependent DNA ligase [K01971; EC 6.5.1.1]
* ligD (N234_37775): ATP-dependent DNA ligase [K01971; EC 6.5.1.1]
